Lipid metabolism > fatty acid metabolism > plastidial fatty acid synthase (ptFAS) system > ketoacyl-ACP synthase (ptKAS) activities > ketoacyl-ACP synthase I
Solanum lycopersicum, MapMan bin assignment (MapMan store resource 539)

Identifier: 5.1.4.2.1
Parent bin: Lipid metabolism > fatty acid metabolism > plastidial fatty acid synthase (ptFAS) system > ketoacyl-ACP synthase (ptKAS) activities

Genes assigned to this bin (3):
- LOC101251311 (3-oxoacyl-[acyl-carrier-protein] synthase I, chloroplastic)
- LOC101264039 (3-oxoacyl-[acyl-carrier-protein] synthase I, chloroplastic)
- LOC101267959 (3-oxoacyl-[acyl-carrier-protein] synthase I, chloroplastic)
